Thiamine metabolism - Leuconostoc lactis
KEGG pathway llf00730
Organism: Leuconostoc lactis (Prokaryotes > Bacteria > Bacilli > Leuconostoc)
Derived from the reference map by orthology, which does not show that the pathway is active here.
Class: Metabolism > Metabolism of cofactors and vitamins

## Thiamine salvage pathway, HMP/HET => TMP (module M00899, complete in this genome)
Step 1: 5-(2-Hydroxyethyl)-4-methylthiazole => 4-Methyl-5-(2-phosphooxyethyl)thiazole. ATP + 5-(2-Hydroxyethyl)-4-methylthiazole <=> ADP + 4-Methyl-5-(2-phosphooxyethyl)thiazole (R04448, EC 2.7.1.50). Catalysed by hydroxyethylthiazole kinase: BCR17_02720.
Step 2: New starting compound: 4-Amino-5-hydroxymethyl-2-methylpyrimidine => 4-Amino-2-methyl-5-(phosphooxymethyl)pyrimidine. ATP + 4-Amino-5-hydroxymethyl-2-methylpyrimidine <=> ADP + 4-Amino-2-methyl-5-(phosphooxymethyl)pyrimidine (R03471, EC 2.7.1.49). Catalysed by hydroxymethylpyrimidine/phosphomethylpyrimidine kinase: BCR17_02715.
Step 3: 4-Amino-2-methyl-5-(phosphooxymethyl)pyrimidine => 4-Amino-5-hydroxymethyl-2-methylpyrimidine diphosphate. ATP + 4-Amino-2-methyl-5-(phosphooxymethyl)pyrimidine <=> ADP + 4-Amino-5-hydroxymethyl-2-methylpyrimidine diphosphate (R04509, EC 2.7.4.7). Catalysed by hydroxymethylpyrimidine/phosphomethylpyrimidine kinase: BCR17_02715.
Step 4: 4-Amino-5-hydroxymethyl-2-methylpyrimidine diphosphate + 4-Methyl-5-(2-phosphooxyethyl)thiazole => Thiamin monophosphate. 4-Amino-5-hydroxymethyl-2-methylpyrimidine diphosphate + 4-Methyl-5-(2-phosphooxyethyl)thiazole <=> Diphosphate + Thiamin monophosphate (R03223, EC 2.5.1.3). Catalysed by thiamine-phosphate pyrophosphorylase: BCR17_02710.

## Further reactions
- 4-Amino-5-hydroxymethyl-2-methylpyrimidine diphosphate + 2-(2-Carboxy-4-methylthiazol-5-yl)ethyl phosphate => Thiamin monophosphate. 4-Amino-5-hydroxymethyl-2-methylpyrimidine diphosphate + 2-(2-Carboxy-4-methylthiazol-5-yl)ethyl phosphate <=> Thiamin monophosphate + Diphosphate + CO2 (R10712, EC 2.5.1.3). Catalysed by thiamine-phosphate pyrophosphorylase: BCR17_02710.
- Thiamin monophosphate => Thiamine. Thiamin monophosphate + H2O <=> Thiamine + Orthophosphate (R02135, EC 3.1.3.100). Catalysed by ribosome biogenesis GTPase / thiamine phosphate phosphatase: BCR17_00395, BCR17_01565.
- Thiamine => Thiamin diphosphate. ATP + Thiamine <=> AMP + Thiamin diphosphate (R00619, EC 2.7.6.2). Catalysed by thiamine pyrophosphokinase: BCR17_01555.
- Thiamin diphosphate => Thiamin monophosphate. Thiamin diphosphate + H2O <=> Thiamin monophosphate + Orthophosphate (R00615, EC 3.6.1.-). Catalysed by ribosome biogenesis GTPase / thiamine phosphate phosphatase: BCR17_00395, BCR17_01565.
- Thiamin diphosphate => Thiamin triphosphate. Thiamin diphosphate + ADP <=> Thiamin triphosphate + AMP (R11319, EC 2.7.4.3). Catalysed by adenylate kinase: BCR17_04840.
- Thiamine => 4-Amino-5-hydroxymethyl-2-methylpyrimidine + 5-(2-Hydroxyethyl)-4-methylthiazole. Thiamine + H2O <=> 4-Amino-5-hydroxymethyl-2-methylpyrimidine + 5-(2-Hydroxyethyl)-4-methylthiazole + H+ (R02133, EC 3.5.99.2). Catalysed by thiaminase (transcriptional activator TenA): BCR17_05575, BCR17_08250.
- 4-Amino-5-aminomethyl-2-methylpyrimidine => 4-Amino-5-hydroxymethyl-2-methylpyrimidine. 4-Amino-5-aminomethyl-2-methylpyrimidine + H2O <=> 4-Amino-5-hydroxymethyl-2-methylpyrimidine + Ammonia (R09993, EC 3.5.99.2). Catalysed by thiaminase (transcriptional activator TenA): BCR17_05575, BCR17_08250.

## Modules complete in this genome
- Thiamine salvage pathway, HMP/HET => TMP (M00899)
